Glutamate metabolism in Mycetocola reblochoni REB411
Subsystem of EMBL GEMs Mycetocola reblochoni REB411, a genome-scale metabolic model of Mycetocola reblochoni REB411. It holds 6 reactions and 6 genes.
The model file names no subsystems; reactions are grouped by the subsystem or pathway that their identifiers have in BiGG, VMH, KEGG or MetaCyc, so a group may be only a fragment of its pathway.

reaction | equation | compartment | EC | gene rule | PMID
Glutaminase | L-Glutamine + H2O → L-Glutamate + Ammonium | periplasm | 6.3.5.5 | - | -
Glutamine synthetase | ATP + L-Glutamate + Ammonium → ADP + L-Glutamine + H+ + Phosphate | cytosol | 6.3.1.2 | WP_087138321.1 | -
Glutaminase | L-Glutamine + H2O → L-Glutamate + Ammonium | cytosol | 6.3.5.5 | WP_087136980.1 or WP_087137090.1 | -
Glutamate Decarboxylase | L-Glutamate + H+ → 4-Aminobutanoate + CO2 | cytosol | 4.1.1.15 | WP_087137708.1 | -
Glutamate dehydrogenase  NAD | L-Glutamate + H2O + NAD+ → 2-Oxoglutarate + H+ + NADH + Ammonium | cytosol | 1.4.1.4 | WP_087136192.1 | -
Glutamate dehydrogenase (NADP) | L-Glutamate + H2O + NADP+ ⇌ 2-Oxoglutarate + H+ + NADPH + Ammonium | cytosol | 1.4.1.4 | WP_087136192.1 or WP_087137762.1 | -